Phospholipid metabolism in Candidatus Contendobacter odensis Run_B_J11

Class: Lipid metabolism. Proteins placed by automatic annotation (unreviewed entries).

Member: acyl phosphate:glycerol-3-phosphate acyltransferase (EC 2.3.1.275). Genes: plsY (BN874_1400058, A0A7U7G9E8)
  an acyl phosphate + sn-glycerol 3-phosphate = a 1-acyl-sn-glycero-3-phosphate + phosphate [RHEA:34075]
Member: phosphate acyltransferase (EC 2.3.1.274). Genes: plsX (BN874_120028, A0A7U7G7M2)
  a fatty acyl-[ACP] + phosphate = an acyl phosphate + holo-[ACP] [RHEA:42292]
